Organism: Fragaria vesca
Source: MapMan bin assignment (PLAZA 5.0)

Genes assigned to this bin (4):
FvH4_3g27850, FvH4_3g38460, FvH4_5g08480, FvH4_7g07140

MapMan bin: Lipid metabolism > lipid degradation > phospholipase activities > phospholipase C activities > phospholipase C (nPLC)
Identifier: 5.7.2.3.1
Parent bin: Lipid metabolism > lipid degradation > phospholipase activities > phospholipase C activities
